Organism: Anser cygnoides. Proteins placed by automatic annotation (unreviewed entries).

Sub-pathway: N-formimidoyl-L-glutamate from L-histidine
Step 1 of 3: histidine ammonia-lyase (EC 4.3.1.3). Genes: HAL (A0A8B9E1F9)
  L-histidine = trans-urocanate + NH4(+) [RHEA:21232]
Step 2 of 3: urocanate hydratase (EC 4.2.1.49). Genes: ENSACDG00005016917.1 (A0A8B9EKG6)
  4-imidazolone-5-propanoate = trans-urocanate + H2O [RHEA:13101]
Step 3 of 3: imidazolonepropionase (EC 3.5.2.7). Genes: ENSACDG00005010500.1 (A0A8B9E025)
  4-imidazolone-5-propanoate + H2O = N-formimidoyl-L-glutamate [RHEA:23660]

Not placed at a step:
Other members. Genes: ENSACDG00005011828.1 (A0A8B9E3Y8)

Pathway: L-histidine degradation into L-glutamate (amino-acid degradation) in Anser cygnoides.
